IMP biosynthesis via de novo pathway in Gulosibacter chungangensis

Class: Purine metabolism. Proteins placed by automatic annotation (unreviewed entries).

Sub-pathway: IMP from 5-formamido-1-(5-phospho-D-ribosyl)imidazole-4-carboxamide
Step 1 of 1: IMP cyclohydrolase (EC 3.5.4.10); phosphoribosylaminoimidazolecarboxamide formyltransferase (EC 2.1.2.3). Genes: purH (F8O05_11840, A0A7J5B8G0)
  IMP + H2O = 5-formamido-1-(5-phospho-D-ribosyl)imidazole-4-carboxamide [RHEA:18445]
  (6R)-10-formyltetrahydrofolate + 5-amino-1-(5-phospho-beta-D-ribosyl)imidazole-4-carboxamide = 5-formamido-1-(5-phospho-D-ribosyl)imidazole-4-carboxamide + (6S)-5,6,7,8-tetrahydrofolate [RHEA:22192]

Sub-pathway: N(1)-(5-phospho-D-ribosyl)glycinamide from 5-phospho-alpha-D-ribose 1-diphosphate
Step 1 of 2: amidophosphoribosyltransferase (EC 2.4.2.14). Genes: purF (F8O05_10325, A0A7J5B9K0)
  5-phospho-beta-D-ribosylamine + L-glutamate + diphosphate = 5-phospho-alpha-D-ribose 1-diphosphate + L-glutamine + H2O [RHEA:14905]

Sub-pathway: N(2)-formyl-N(1)-(5-phospho-D-ribosyl)glycinamide from N(1)-(5-phospho-D-ribosyl)glycinamide (10-formyl THF route)
Step 1 of 1: phosphoribosylglycinamide formyltransferase 1 (EC 2.1.2.2). Genes: purN (F8O05_11845, A0A7J5B8I9)
  N(1)-(5-phospho-beta-D-ribosyl)glycinamide + (6R)-10-formyltetrahydrofolate = N(2)-formyl-N(1)-(5-phospho-beta-D-ribosyl)glycinamide + (6S)-5,6,7,8-tetrahydrofolate + H(+) [RHEA:15053]

Sub-pathway: 5-amino-1-(5-phospho-D-ribosyl)imidazole from N(2)-formyl-N(1)-(5-phospho-D-ribosyl)glycinamide
Step 1 of 2: phosphoribosylformylglycinamidine synthase (EC 6.3.5.3). Genes: purL (F8O05_10445, A0A7J5B9L9)
  N(2)-formyl-N(1)-(5-phospho-beta-D-ribosyl)glycinamide + L-glutamine + ATP + H2O = 2-formamido-N(1)-(5-O-phospho-beta-D-ribosyl)acetamidine + L-glutamate + ADP + phosphate + H(+) [RHEA:17129]
Step 1 of 2: phosphoribosylformylglycinamidine synthase (EC 6.3.5.3); glutaminase (EC 3.5.1.2). Genes: purQ (F8O05_10360, A0A7J5BAE8)
  N(2)-formyl-N(1)-(5-phospho-beta-D-ribosyl)glycinamide + L-glutamine + ATP + H2O = 2-formamido-N(1)-(5-O-phospho-beta-D-ribosyl)acetamidine + L-glutamate + ADP + phosphate + H(+) [RHEA:17129]
  L-glutamine + H2O = L-glutamate + NH4(+) [RHEA:15889]
Step 2 of 2: phosphoribosylformylglycinamidine cyclo-ligase (EC 6.3.3.1). Genes: purM (F8O05_10315, A0A7J5B9G0)
  2-formamido-N(1)-(5-O-phospho-beta-D-ribosyl)acetamidine + ATP = 5-amino-1-(5-phospho-beta-D-ribosyl)imidazole + ADP + phosphate + H(+) [RHEA:23032]

Sub-pathway: 5-amino-1-(5-phospho-D-ribosyl)imidazole-4-carboxylate from 5-amino-1-(5-phospho-D-ribosyl)imidazole (N5-CAIR route)
Step 1 of 2: 5-(carboxyamino)imidazole ribonucleotide synthase (EC 6.3.4.18). Genes: purK (F8O05_00245, A0A7J5BER5)
  5-amino-1-(5-phospho-beta-D-ribosyl)imidazole + hydrogencarbonate + ATP = 5-carboxyamino-1-(5-phospho-D-ribosyl)imidazole + ADP + phosphate + 2 H(+) [RHEA:19317]
Step 2 of 2: 5-(carboxyamino)imidazole ribonucleotide mutase (EC 5.4.99.18). Genes: purE (F8O05_00240, A0A7J5BGI7)
  5-carboxyamino-1-(5-phospho-D-ribosyl)imidazole + H(+) = 5-amino-1-(5-phospho-D-ribosyl)imidazole-4-carboxylate [RHEA:13193]

Sub-pathway: 5-amino-1-(5-phospho-D-ribosyl)imidazole-4-carboxamide from 5-amino-1-(5-phospho-D-ribosyl)imidazole-4-carboxylate
Step 1 of 2: phosphoribosylaminoimidazolesuccinocarboxamide synthase (EC 6.3.2.6); phosphoribosylamine--glycine ligase (EC 6.3.4.13). Genes: purD (F8O05_10340, A0A7J5B9G9)
  5-amino-1-(5-phospho-D-ribosyl)imidazole-4-carboxylate + L-aspartate + ATP = (2S)-2-[5-amino-1-(5-phospho-beta-D-ribosyl)imidazole-4-carboxamido]succinate + ADP + phosphate + 2 H(+) [RHEA:22628]
  5-phospho-beta-D-ribosylamine + glycine + ATP = N(1)-(5-phospho-beta-D-ribosyl)glycinamide + ADP + phosphate + H(+) [RHEA:17453]

Sub-pathway: formate from 10-formyl-5,6,7,8-tetrahydrofolate
Step 1 of 1: formyltetrahydrofolate deformylase (EC 3.5.1.10). Genes: purU (F8O05_13480, A0A7J5B870), purU (F8O05_11810, A0A7J5B9K7)
  (6R)-10-formyltetrahydrofolate + H2O = (6S)-5,6,7,8-tetrahydrofolate + formate + H(+) [RHEA:19833]
